Organism: Enterococcus canis. Proteins placed by automatic annotation (unreviewed entries).

Sub-pathway: L-threonine from L-aspartate
Step 1 of 5: aspartate kinase (EC 2.7.2.4). Genes: RU97_GL000421 (A0A1L8RKC3)
  L-aspartate + ATP = 4-phospho-L-aspartate + ADP [RHEA:23776]
Step 2 of 5: aspartate-semialdehyde dehydrogenase (EC 1.2.1.11). Genes: asd (RU97_GL001628, A0A1L8RGW6)
  L-aspartate 4-semialdehyde + phosphate + NADP(+) = 4-phospho-L-aspartate + NADPH + H(+) [RHEA:24284]
Step 3 of 5: homoserine dehydrogenase (EC 1.1.1.3). Genes: RU97_GL000253 (A0A1L8RJS1)
  L-homoserine + NADP(+) = L-aspartate 4-semialdehyde + NADPH + H(+) [RHEA:15761]
Step 4 of 5: homoserine kinase (EC 2.7.1.39). Genes: RU97_GL000251 (A0A1L8RJV2)
  L-homoserine + ATP = O-phospho-L-homoserine + ADP + H(+) [RHEA:13985]
Step 5 of 5: threonine synthase (EC 4.2.3.1). Genes: RU97_GL000252 (A0A1L8RJS5)
  O-phospho-L-homoserine + H2O = L-threonine + phosphate [RHEA:10840]

Pathway: L-threonine biosynthesis (amino-acid biosynthesis) in Enterococcus canis.
